(R)-mevalonate biosynthesis in Pyronema omphalodes CBS 100304

Class: Metabolic intermediate biosynthesis. Proteins placed by automatic annotation (unreviewed entries).

Sub-pathway: (R)-mevalonate from acetyl-CoA
Step 3 of 3: hydroxymethylglutaryl-CoA reductase (NADPH) (EC 1.1.1.34). Genes: PCON_02101 (U4LQN2)
  (R)-mevalonate + 2 NADP(+) + CoA = (3S)-3-hydroxy-3-methylglutaryl-CoA + 2 NADPH + 2 H(+) [RHEA:15989]
